Selenocysteinyl-tRNA(Sec) biosynthesis in Sulfitobacter marinus

Class: Aminoacyl-tRNA biosynthesis. Proteins placed by automatic annotation (unreviewed entries).

Sub-pathway: L-seryl-tRNA(Sec) from L-serine and tRNA(Sec)
Step 1 of 1: serine--tRNA ligase (EC 6.1.1.11). Genes: serS (SAMN04488040_0354, A0A1I6PVA2)
  tRNA(Ser) + L-serine + ATP = L-seryl-tRNA(Ser) + AMP + diphosphate + H(+) [RHEA:12292]
  tRNA(Sec) + L-serine + ATP = L-seryl-tRNA(Sec) + AMP + diphosphate + H(+) [RHEA:42580]

Sub-pathway: selenocysteinyl-tRNA(Sec) from L-seryl-tRNA(Sec) (bacterial route)
Step 1 of 1: L-seryl-tRNA(Sec) selenium transferase (EC 2.9.1.1). Genes: selA (SAMN04488040_2536, A0A1I6U6U8)
  L-seryl-tRNA(Sec) + selenophosphate + H(+) = L-selenocysteinyl-tRNA(Sec) + phosphate [RHEA:22728]
